Naphthalene degradation - Mycolicibacterium mageritense
KEGG pathway mmat00626
Organism: Mycolicibacterium mageritense (Prokaryotes > Bacteria > Actinomycetota > Mycolicibacterium)
Projected from a reference pathway through KEGG orthologs, so not all of it need apply to this organism.
Class: Metabolism > Xenobiotics biodegradation and metabolism

Reactions:
* 1-Hydroxymethylnaphthalene => 1-Naphthaldehyde. 1-Hydroxymethylnaphthalene + NAD+ <=> 1-Naphthaldehyde + NADH + H+ (R06917, EC 1.1.1.1). Catalysed by S-(hydroxymethyl)glutathione dehydrogenase / alcohol dehydrogenase: MMAGJ_20690, MMAGJ_35570, MMAGJ_38970, MMAGJ_40200; alcohol dehydrogenase, propanol-preferring: MMAGJ_49440, MMAGJ_66450, MMAGJ_75200.
* (2-Naphthyl)methanol => 2-Naphthaldehyde. (2-Naphthyl)methanol + NAD+ <=> 2-Naphthaldehyde + NADH + H+ (R06927, EC 1.1.1.1). Catalysed by S-(hydroxymethyl)glutathione dehydrogenase / alcohol dehydrogenase: MMAGJ_20690, MMAGJ_35570, MMAGJ_38970, MMAGJ_40200; alcohol dehydrogenase, propanol-preferring: MMAGJ_49440, MMAGJ_66450, MMAGJ_75200.
